Clusters of the STRING functional association network
Organism: Gossypium raimondii
Each line gives the genes, then the name.

A0A0D2NMU5, A0A0D2PME6, A0A0D2S4Z4, A0A0D2V8Z3, A0A0D2VF07 -> Urea cycle
A0A0D2PXC8, A0A0D2Q7C1, A0A0D2QH04, A0A0D2QVA3, A0A0D2S4T7, A0A0D2TPD2, A0A0D2TS94 -> Mixed, incl. Aminoacylase activity, and Urea cycle
A0A0D2MNK2, A0A0D2NF41, A0A0D2PJ16, A0A0D2QMB1, A0A0D2R8C2, A0A0D2RJN9, A0A0D2RLP0, A0A0D2RR39, A0A0D2RUR1, A0A0D2S0E2, A0A0D2SMC8, A0A0D2T7E6, A0A0D2TTW5, A0A0D2U3P6, A0A0D2V997, A0A0D2W2I5 -> Lysine biosynthesis, and Homoserine dehydrogenase activity
A0A0D2NF41, A0A0D2PJ16, A0A0D2RR39, A0A0D2RUR1, A0A0D2T7E6, A0A0D2TTW5 -> Aspartate kinase, and Aspartate-semialdehyde dehydrogenase
A0A0D2QMB1, A0A0D2R8C2, A0A0D2RJN9, A0A0D2RLP0, A0A0D2U3P6, A0A0D2W2I5 -> LL-diaminopimelate aminotransferase/aminotransferase ALD1, and Diaminopimelate decarboxylase, LysA
A0A0D2M5H7, A0A0D2MEM0, A0A0D2MUH0, A0A0D2N450, A0A0D2PDG3, A0A0D2PKK7, A0A0D2PMC7, A0A0D2PS28, A0A0D2PTM5, A0A0D2PVQ7, A0A0D2PXJ4, A0A0D2Q069, A0A0D2Q8Q3, A0A0D2QJ55, A0A0D2QQR7, A0A0D2QVC5, A0A0D2R7N6, A0A0D2R921, A0A0D2RGR2, A0A0D2RI24, A0A0D2RL95, A0A0D2S0D8, A0A0D2S0H6, A0A0D2S604, A0A0D2SF25, A0A0D2SRP4, A0A0D2T942, A0A0D2ULM8, A0A0D2UYK4, A0A0D2V0U1, A0A0D2VAE9, A0A0D2VKC7, A0A0D2VXW6, A0A0D2VZ01, GS -> Alanine, aspartate and glutamate metabolism, and GPR domain
A0A0D2M5H7, A0A0D2MEM0, A0A0D2N450, A0A0D2PKK7, A0A0D2PMC7, A0A0D2Q069, A0A0D2Q8Q3, A0A0D2QJ55, A0A0D2QQR7, A0A0D2QVC5, A0A0D2R921, A0A0D2RI24, A0A0D2RL95, A0A0D2S0H6, A0A0D2SF25, A0A0D2SRP4, A0A0D2UYK4, A0A0D2V0U1, A0A0D2VAE9, A0A0D2VXW6, A0A0D2VZ01 -> Glutamine family amino acid biosynthetic process, and Bifunctional delta 1-pyrroline-5-carboxylate synthetase, glutamate-5-kinase domain
A0A0D2M5H7, A0A0D2MEM0, A0A0D2N450, A0A0D2PKK7, A0A0D2PMC7, A0A0D2Q069, A0A0D2QJ55, A0A0D2QQR7, A0A0D2R921, A0A0D2RI24, A0A0D2S0H6, A0A0D2SRP4, A0A0D2UYK4, A0A0D2VXW6 -> Mixed, incl. GPR domain, and Glutamate biosynthetic process
A0A0D2MEM0, A0A0D2N450, A0A0D2Q069, A0A0D2RI24, A0A0D2S0H6, A0A0D2SRP4 -> Glutamate biosynthetic process, and Glutamate dehydrogenase
A0A0D2PKK7, A0A0D2QJ55, A0A0D2R921, A0A0D2UYK4, A0A0D2VXW6 -> GPR domain
A0A0D2Q8Q3, A0A0D2RL95, A0A0D2SF25, A0A0D2V0U1, A0A0D2VZ01 -> Carbamoyl-phosphate synthase (glutamine-hydrolyzing) activity, and GlmS/FrlB, SIS domain 2
A0A0D2MUH0, A0A0D2PTM5, A0A0D2PVQ7, A0A0D2S0D8, A0A0D2S604, A0A0D2T942 -> Glutamate decarboxylase, and 4-aminobutyrate transaminase activity
A0A0D2M2M6, A0A0D2MEB2, A0A0D2N0Z3, A0A0D2N7B6, A0A0D2N903, A0A0D2P2N9, A0A0D2P3B2, A0A0D2Q7F3, A0A0D2QAU8, A0A0D2QEY3, A0A0D2QKL9, A0A0D2QM89, A0A0D2R1H1, A0A0D2R9B1, A0A0D2R9H9, A0A0D2R9Q3, A0A0D2RA04, A0A0D2RIB3, A0A0D2RJB8, A0A0D2RJF6, A0A0D2RPS7, A0A0D2RSM6, A0A0D2RSN2, A0A0D2RU04, A0A0D2RU38, A0A0D2RZC6, A0A0D2S6S8, A0A0D2SS99, A0A0D2SV77, A0A0D2SZL5, A0A0D2T2P6, A0A0D2TDU8, A0A0D2TFY8, A0A0D2TGY8, A0A0D2TLS4, A0A0D2TLX6, A0A0D2TMT1, A0A0D2TNM6, A0A0D2TUX2, A0A0D2TXD7, A0A0D2U9R9, A0A0D2UDW6, A0A0D2UEW4, A0A0D2UT30, A0A0D2UUH8, A0A0D2UVS7, A0A0D2UWZ4, A0A0D2V193, A0A0D2V6V6, A0A0D2V8B8, A0A0D2V8R8, A0A0D2VGA5, A0A0D2VMR6, A0A0D2VQL8, A0A0D2W960 -> Tetrahydrofolate interconversion, and De novo IMP biosynthetic process
A0A0D2M2M6, A0A0D2MEB2, A0A0D2N0Z3, A0A0D2N7B6, A0A0D2P2N9, A0A0D2P3B2, A0A0D2Q7F3, A0A0D2QEY3, A0A0D2QKL9, A0A0D2QM89, A0A0D2R1H1, A0A0D2R9B1, A0A0D2R9H9, A0A0D2R9Q3, A0A0D2RIB3, A0A0D2RJB8, A0A0D2RJF6, A0A0D2RPS7, A0A0D2RSM6, A0A0D2RSN2, A0A0D2RU04, A0A0D2RU38, A0A0D2RZC6, A0A0D2S6S8, A0A0D2SS99, A0A0D2SV77, A0A0D2SZL5, A0A0D2T2P6, A0A0D2TDU8, A0A0D2TFY8, A0A0D2TGY8, A0A0D2TLS4, A0A0D2TLX6, A0A0D2TMT1, A0A0D2TNM6, A0A0D2TUX2, A0A0D2TXD7, A0A0D2U9R9, A0A0D2UDW6, A0A0D2UEW4, A0A0D2UT30, A0A0D2UUH8, A0A0D2UWZ4, A0A0D2V193, A0A0D2V6V6, A0A0D2V8B8, A0A0D2V8R8, A0A0D2VGA5, A0A0D2VMR6, A0A0D2VQL8 -> Hydroxymethyl-, formyl- and related transferase activity, and De novo IMP biosynthetic process
A0A0D2M2M6, A0A0D2MEB2, A0A0D2N0Z3, A0A0D2N7B6, A0A0D2P3B2, A0A0D2QEY3, A0A0D2QKL9, A0A0D2QM89, A0A0D2R9B1, A0A0D2R9H9, A0A0D2R9Q3, A0A0D2RIB3, A0A0D2RJB8, A0A0D2RSM6, A0A0D2RU04, A0A0D2RU38, A0A0D2RZC6, A0A0D2S6S8, A0A0D2SS99, A0A0D2SV77, A0A0D2SZL5, A0A0D2T2P6, A0A0D2TDU8, A0A0D2TFY8, A0A0D2TGY8, A0A0D2TLS4, A0A0D2TMT1, A0A0D2TNM6, A0A0D2TUX2, A0A0D2TXD7, A0A0D2UDW6, A0A0D2UEW4, A0A0D2UT30, A0A0D2UUH8, A0A0D2UWZ4, A0A0D2V193, A0A0D2V6V6, A0A0D2V8B8, A0A0D2V8R8, A0A0D2VMR6, A0A0D2VQL8 -> De novo IMP biosynthetic process, and Glycine metabolic process
A0A0D2M2M6, A0A0D2MEB2, A0A0D2N0Z3, A0A0D2QM89, A0A0D2R9B1, A0A0D2RIB3, A0A0D2RZC6, A0A0D2S6S8, A0A0D2SS99, A0A0D2SV77, A0A0D2SZL5, A0A0D2TDU8, A0A0D2TGY8, A0A0D2TXD7, A0A0D2UEW4, A0A0D2V193, A0A0D2V6V6, A0A0D2V8R8, A0A0D2VMR6 -> De novo IMP biosynthetic process, and Serine hydroxymethyltransferase, pyridoxal phosphate binding site
A0A0D2M2M6, A0A0D2MEB2, A0A0D2R9B1, A0A0D2RZC6, A0A0D2S6S8, A0A0D2SZL5, A0A0D2TDU8, A0A0D2UEW4, A0A0D2V193, A0A0D2V8R8 -> De novo IMP biosynthetic process
A0A0D2RZC6, A0A0D2S6S8, A0A0D2TDU8, A0A0D2V193, A0A0D2V8R8 -> PurM-like, C-terminal domain, and Class I PurE
A0A0D2N0Z3, A0A0D2RIB3, A0A0D2TGY8, A0A0D2TXD7, A0A0D2VMR6 -> One carbon pool by folate
A0A0D2N7B6, A0A0D2P3B2, A0A0D2QEY3, A0A0D2QKL9, A0A0D2R9H9, A0A0D2R9Q3, A0A0D2RJB8, A0A0D2RSM6, A0A0D2RU04, A0A0D2RU38, A0A0D2T2P6, A0A0D2TFY8, A0A0D2TLS4, A0A0D2TUX2, A0A0D2UDW6, A0A0D2UT30, A0A0D2UUH8, A0A0D2UWZ4, A0A0D2V8B8 -> Glycine catabolic process, and Tetrahydrofolate interconversion
A0A0D2P3B2, A0A0D2QEY3, A0A0D2QKL9, A0A0D2R9H9, A0A0D2R9Q3, A0A0D2RSM6, A0A0D2RU04, A0A0D2T2P6, A0A0D2TLS4, A0A0D2UT30, A0A0D2UUH8, A0A0D2V8B8 -> Glycine catabolic process, and Methylenetetrahydrofolate reductase
A0A0D2P3B2, A0A0D2QKL9, A0A0D2R9H9, A0A0D2R9Q3, A0A0D2RU04, A0A0D2TLS4, A0A0D2V8B8 -> Glycine catabolic process
A0A0D2P2N9, A0A0D2Q7F3, A0A0D2R1H1, A0A0D2RSN2, A0A0D2TLX6 -> YgfZ/GcvT conserved site, and Methenyltetrahydrofolate cyclohydrolase activity
A0A0D2N903, A0A0D2QAU8, A0A0D2RA04, A0A0D2UVS7, A0A0D2W960 -> 5-formyltetrahydrofolate cyclo-ligase, and Tetrahydrofolate dehydrogenase/cyclohydrolase
A0A0D2PQA9, A0A0D2PSS0, A0A0D2Q888, A0A0D2QY08, A0A0D2S8Z6, A0A0D2SJY9, A0A0D2SRF3, A0A0D2SS39, A0A0D2T695, A0A0D2TRI8, A0A0D2U3I3, A0A0D2USE3, A0A0D2VLS6 -> Alanine-glyoxylate transaminase activity, and Threonine aldolase activity
A0A0D2S8Z6, A0A0D2SJY9, A0A0D2SRF3, A0A0D2SS39, A0A0D2TRI8 -> Threonine aldolase activity, and MTOX family
A0A0D2PQA9, A0A0D2PSS0, A0A0D2Q888, A0A0D2QY08, A0A0D2T695 -> Mixed, incl. Serine-pyruvate transaminase activity, and D-serine metabolic process
A0A0D2M0V2, A0A0D2R185, A0A0D2R7M6, A0A0D2U4N0, A0A0D2VWM3, A0A0D2VZL5 -> Serine biosynthesis, and Glycerate kinase activity
A0A0D2LXI0, A0A0D2NCD2, A0A0D2NCM3, A0A0D2NRW4, A0A0D2PTE8, A0A0D2PTP2, A0A0D2PXK2, A0A0D2Q4D6, A0A0D2QHS4, A0A0D2QNE2, A0A0D2QU06, A0A0D2QVB0, A0A0D2QXG6, A0A0D2R8R5, A0A0D2R980, A0A0D2R9A7, A0A0D2RFF5, A0A0D2RQU7, A0A0D2S1F1, A0A0D2S4K2, A0A0D2S7L0, A0A0D2SG57, A0A0D2SJ50, A0A0D2TQQ7, A0A0D2TR78, A0A0D2TXE3, A0A0D2TZQ7, A0A0D2U1E5, A0A0D2U295, A0A0D2U4M6, A0A0D2UEE3, A0A0D2UMH4, A0A0D2UWF6, A0A0D2UX33, A0A0D2UZ54, A0A0D2V5F5, A0A0D2VBS2, A0A0D2W6L8 -> Tryptophan biosynthetic process, and Histidine metabolic process
A0A0D2LXI0, A0A0D2PTE8, A0A0D2PTP2, A0A0D2PXK2, A0A0D2Q4D6, A0A0D2QU06, A0A0D2QVB0, A0A0D2R8R5, A0A0D2RFF5, A0A0D2S4K2, A0A0D2S7L0, A0A0D2TR78, A0A0D2TXE3, A0A0D2U295, A0A0D2U4M6, A0A0D2UX33, A0A0D2UZ54, A0A0D2V5F5, A0A0D2W6L8 -> Tryptophan biosynthetic process, and Isochorismate synthase
A0A0D2LXI0, A0A0D2PTP2, A0A0D2Q4D6, A0A0D2QU06, A0A0D2QVB0, A0A0D2R8R5, A0A0D2RFF5, A0A0D2U295, A0A0D2U4M6, A0A0D2UX33, A0A0D2UZ54, A0A0D2V5F5, A0A0D2W6L8 -> Tryptophan biosynthetic process
A0A0D2LXI0, A0A0D2Q4D6, A0A0D2QU06, A0A0D2U4M6, A0A0D2V5F5 -> Phosphoribosylanthranilate isomerase activity, and Anthranilate synthase activity
A0A0D2PTP2, A0A0D2QVB0, A0A0D2R8R5, A0A0D2UZ54, A0A0D2W6L8 -> Tryptophan synthase activity, and Phosphoribosylanthranilate isomerase activity
A0A0D2NCD2, A0A0D2NCM3, A0A0D2NRW4, A0A0D2QHS4, A0A0D2QNE2, A0A0D2R980, A0A0D2R9A7, A0A0D2RQU7, A0A0D2S1F1, A0A0D2SG57, A0A0D2TQQ7, A0A0D2TZQ7, A0A0D2U1E5, A0A0D2UMH4, A0A0D2UWF6 -> Histidine metabolic process
A0A0D2NRW4, A0A0D2QHS4, A0A0D2QNE2, A0A0D2R980, A0A0D2R9A7, A0A0D2RQU7, A0A0D2S1F1, A0A0D2SG57, A0A0D2TQQ7, A0A0D2U1E5 -> Histidine metabolic process
A0A0D2NRW4, A0A0D2QNE2, A0A0D2S1F1, A0A0D2SG57, A0A0D2U1E5 -> Histidine biosynthesis, and Histidine metabolic process
A0A0D2N8Q6, A0A0D2NQF3, A0A0D2PBX3, A0A0D2PSX1, A0A0D2QA73, A0A0D2QNM4, A0A0D2QRG4, A0A0D2QRR3, A0A0D2QRY9, A0A0D2RAG5, A0A0D2RDI7, A0A0D2RSA3, A0A0D2RZS8, A0A0D2S957, A0A0D2S988, A0A0D2STK3, A0A0D2SYX8, A0A0D2T1A9, A0A0D2T245, A0A0D2T811, A0A0D2TKP2, A0A0D2UST6, A0A0D2UXG7, A0A0D2VCK7, A0A0D2VDT9, A0A0D2W317 -> Chorismate metabolic process
A0A0D2NQF3, A0A0D2PBX3, A0A0D2QA73, A0A0D2QNM4, A0A0D2QRG4, A0A0D2QRR3, A0A0D2QRY9, A0A0D2RAG5, A0A0D2RDI7, A0A0D2RSA3, A0A0D2RZS8, A0A0D2S957, A0A0D2S988, A0A0D2STK3, A0A0D2T1A9, A0A0D2T245, A0A0D2TKP2, A0A0D2UST6, A0A0D2UXG7, A0A0D2VDT9, A0A0D2W317 -> Chorismate metabolic process
A0A0D2NQF3, A0A0D2QA73, A0A0D2QNM4, A0A0D2QRG4, A0A0D2QRR3, A0A0D2RDI7, A0A0D2RSA3, A0A0D2RZS8, A0A0D2S957, A0A0D2UXG7, A0A0D2W317 -> Aromatic amino acid biosynthesis, and Shikimate kinase/Threonine synthase-like 1
A0A0D2QNM4, A0A0D2QRG4, A0A0D2QRR3, A0A0D2RDI7, A0A0D2RSA3, A0A0D2S957 -> 3-phosphoshikimate 1-carboxyvinyltransferase, and Chorismate synthase
